Organism: Nitrosopumilus cobalaminigenes. Proteins placed by automatic annotation (unreviewed entries).

Sub-pathway: L-tryptophan from chorismate
Step 1 of 5: anthranilate synthase (EC 4.1.3.27). Genes: C5F47_04135 (A0A7D5QZZ4)
  chorismate + L-glutamine = anthranilate + pyruvate + L-glutamate + H(+) [RHEA:21732]
Step 2 of 5: anthranilate phosphoribosyltransferase (EC 2.4.2.18). Genes: trpD (C5F47_04125, A0A7D5QXE1)
  N-(5-phospho-beta-D-ribosyl)anthranilate + diphosphate = 5-phospho-alpha-D-ribose 1-diphosphate + anthranilate [RHEA:11768]
Step 4 of 5: indole-3-glycerol-phosphate synthase (EC 4.1.1.48). Genes: C5F47_04120 (A0A7D5M0I1)
  1-(2-carboxyphenylamino)-1-deoxy-D-ribulose 5-phosphate + H(+) = (1S,2R)-1-C-(indol-3-yl)glycerol 3-phosphate + CO2 + H2O [RHEA:23476]
Step 5 of 5: tryptophan synthase (EC 4.2.1.20). Genes: trpB (C5F47_04115, A0A7D5LZ32), trpA (C5F47_04110, A0A7D5LZ55)
  (1S,2R)-1-C-(indol-3-yl)glycerol 3-phosphate + L-serine = D-glyceraldehyde 3-phosphate + L-tryptophan + H2O [RHEA:10532]

Pathway: L-tryptophan biosynthesis (amino-acid biosynthesis) in Nitrosopumilus cobalaminigenes.
